Valine, leucine, and isoleucine metabolism in Kushneria avicenniae DSM 23439
Subsystem of EMBL GEMs Kushneria avicenniae DSM 23439, a genome-scale metabolic model of Kushneria avicenniae DSM 23439. It holds 15 reactions and 12 genes.
The model file names no subsystems; reactions are grouped by the subsystem or pathway that their identifiers have in BiGG, VMH, KEGG or MetaCyc, so a group may be only a fragment of its pathway.

- H+ + 2 Pyruvate -> (S)-2-Acetolactate + CO2 in the cytosol. Acetolactate synthase (EC 2.2.1.6), encoded by WP_090134971.1 and WP_090134973.1.
- (R)-2,3-Dihydroxy-3-methylbutanoate + NADP+ <-> (S)-2-Acetolactate + H+ + NADPH in the cytosol. Ketol-acid reductoisomerase (2,3-dihydroxy-3-methylbutanoate) (EC 1.1.1.86), encoded by WP_090134975.1.
- (R)-2,3-Dihydroxy-3-methylbutanoate -> 3-Methyl-2-oxobutanoate + H2O in the cytosol. Dihydroxy-acid dehydratase (2,3-dihydroxy-3-methylbutanoate) (EC 4.2.1.9), encoded by WP_090135001.1.
- 3-Methyl-2-oxobutanoate + Acetyl-CoA + H2O -> 3-Carboxy-3-hydroxy-4-methylpentanoate + CoA + H+ in the cytosol. 2-isopropylmalate synthase (EC 2.3.3.13), encoded by WP_090130470.1.
- 2-Isopropylmaleate + H2O <-> 3-Carboxy-3-hydroxy-4-methylpentanoate in the cytosol. 2-isopropylmalate hydratase (EC 4.2.1.33), encoded by WP_090130402.1 and WP_090130404.1.
- 2-Oxoglutarate + L-Valine <-> 3-Methyl-2-oxobutanoate + L-Glutamate in the cytosol. Valine transaminase (EC 2.6.1.6), encoded by WP_090134160.1.
- 2-Oxoglutarate + L-Isoleucine <-> (S)-3-Methyl-2-oxopentanoate + L-Glutamate in the cytosol. Isoleucine transaminase (EC 2.6.1.42), encoded by WP_090134160.1.
- 2-Oxoglutarate + L-Leucine <-> 4-Methyl-2-oxopentanoate + L-Glutamate in the cytosol. Leucine transaminase (EC 2.6.1.67), encoded by WP_090134160.1.
- 3-Carboxy-2-hydroxy-4-methylpentanoate + NAD+ -> 3-Carboxy-4-methyl-2-oxopentanoate + H+ + NADH in the cytosol. 3-isopropylmalate dehydrogenase (EC 1.1.1.85), encoded by WP_090130400.1.
- 3-Carboxy-4-methyl-2-oxopentanoate + H+ -> 4-Methyl-2-oxopentanoate + CO2 in the cytosol. 2-Oxo-4-methyl-3-carboxypentanoate decarboxylation (EC 1.1.1.85), spontaneous (no gene).
- 3-Carboxy-2-hydroxy-4-methylpentanoate <-> 2-Isopropylmaleate + H2O in the cytosol. 3-isopropylmalate dehydratase (EC 4.2.1.33), encoded by WP_090130402.1 and WP_090130404.1.
- L-Threonine -> 2-Oxobutanoate + Ammonium in the cytosol. L-threonine deaminase (EC 4.3.1.19), encoded by WP_090131279.1 or WP_090132426.1 or WP_090133145.1.
- 2-Oxobutanoate + H+ + Pyruvate -> (S)-2-Aceto-2-hydroxybutanoate + CO2 in the cytosol. 2-aceto-2-hydroxybutanoate synthase (EC 2.2.1.6), encoded by WP_090134971.1 and WP_090134973.1.
- (S)-2-Aceto-2-hydroxybutanoate + H+ + NADPH <-> (R)-2,3-Dihydroxy-3-methylpentanoate + NADP+ in the cytosol. Ketol-acid reductoisomerase (2-Acetolactate) (EC 1.1.1.86), encoded by WP_090134975.1.
- (R)-2,3-Dihydroxy-3-methylpentanoate -> (S)-3-Methyl-2-oxopentanoate + H2O in the cytosol. Dihydroxy-acid dehydratase (2,3-dihydroxy-3-methylpentanoate) (EC 4.2.1.9), encoded by WP_090135001.1.

Genes: WP_090134971.1, WP_090134973.1, WP_090135001.1, WP_090134160.1, WP_090130400.1, WP_090130402.1, WP_090130404.1, WP_090130470.1, WP_090134975.1, WP_090131279.1, WP_090132426.1, WP_090133145.1